Organism: Nitrincola tibetensis. Proteins placed by automatic annotation (unreviewed entries).

Sub-pathway: L-seryl-tRNA(Sec) from L-serine and tRNA(Sec)
Step 1 of 1: serine--tRNA ligase (EC 6.1.1.11). Genes: serS (DN062_03490, A0A364NQK3)
  tRNA(Sec) + L-serine + ATP = L-seryl-tRNA(Sec) + AMP + diphosphate + H(+) [RHEA:42580]
  tRNA(Ser) + L-serine + ATP = L-seryl-tRNA(Ser) + AMP + diphosphate + H(+) [RHEA:12292]

Pathway: selenocysteinyl-tRNA(Sec) biosynthesis (aminoacyl-trna biosynthesis) in Nitrincola tibetensis.
